Biosynthesis of ansamycins in Brucella suis biovar 1 (strain 1330)
Subsystem of Path2Models BMID000000142422, a genome-scale metabolic model of Brucella suis biovar 1 (strain 1330). It holds 1 reaction and 1 gene.
The model assigns no subsystems; reactions are grouped by the KEGG pathway of their KEGG reaction, so a group may be only a fragment of its pathway. Arrows are two-way because the pipeline did not curate directions.

- sedoheptulose 7-phosphate(2-) + 1-deoxy-1-imino-D-erythrose 4-phosphate <=> 3-amino-3-deoxy-D-fructose 6-phosphate + D-ribose 5-phosphate in the intracellular. sedoheptulose-7-phosphate:D-glyceraldehyde-3-phosphate glycolaldehydetransferase (EC 2.2.1.-, 2.2.1.1), encoded by BS1330_I1721. KEGG R06590.